# Carbohydrate metabolism > gluconeogenesis > pyruvate orthophosphate dikinase activity > regulatory pyruvate orthophosphate dikinase kinase

Organism: Schrenkiella parvula
Source: MapMan bin assignment (PLAZA 5.0)

Genes assigned to this bin (2):
- Sp7g19300
- Sp3g00900

Identifier: 3.10.2.2
Parent bin: Carbohydrate metabolism > gluconeogenesis > pyruvate orthophosphate dikinase activity
